MapMan bin: Phytohormone action > auxin > biosynthesis > indole-3-pyruvic acid (IPyA) pathway > flavin-dependent monooxygenase (YUCCA)
Species: Brachypodium distachyon
Database: MapMan bin assignment (PLAZA 5.0)
Identifier: 11.2.1.1.2
Parent bin: Phytohormone action > auxin > biosynthesis > indole-3-pyruvic acid (IPyA) pathway

Genes assigned to this bin (17):
- Bradi1g49935
- LOC100823136 (probable indole-3-pyruvate monooxygenase YUCCA9)
- LOC100823224 (probable indole-3-pyruvate monooxygenase YUCCA5)
- LOC100823954 (probable indole-3-pyruvate monooxygenase YUCCA7)
- LOC100828878 (probable indole-3-pyruvate monooxygenase YUCCA11)
- LOC100829475 (probable indole-3-pyruvate monooxygenase YUCCA11)
- LOC100832029 (indole-3-pyruvate monooxygenase YUCCA2)
- LOC100835258 (probable indole-3-pyruvate monooxygenase YUCCA10)
- LOC100835457 (probable indole-3-pyruvate monooxygenase YUCCA10)
- LOC100836070 (probable indole-3-pyruvate monooxygenase YUCCA10)
- LOC100836237 (probable indole-3-pyruvate monooxygenase YUCCA10)
- LOC100836541 (probable indole-3-pyruvate monooxygenase YUCCA10)
- LOC100837162 (probable indole-3-pyruvate monooxygenase YUCCA10)
- LOC100837373 (probable indole-3-pyruvate monooxygenase YUCCA4)
- LOC100839448 (probable indole-3-pyruvate monooxygenase YUCCA8)
- LOC100839609 (indole-3-pyruvate monooxygenase YUCCA2)
- LOC100845109 (indole-3-pyruvate monooxygenase YUCCA6)
